A KEGG organism pathway
Organism: Pectobacterium brasiliense (Prokaryotes > Bacteria > Enterobacteria > Pectobacterium)
Derived from the reference map by orthology, which does not show that the pathway is active here.

[Genes]
  ddl (B5S52_03545): D-alanine--D-alanine ligase [K01921; EC 6.3.2.4]
  B5S52_04260: alanine racemase [K01775; EC 5.1.1.1]
  B5S52_03515: UDP-N-acetylmuramoyl-tripeptide--D-alanyl-D-alanine ligase [K01929; EC 6.3.2.10]
  B5S52_03520: phospho-N-acetylmuramoyl-pentapeptide-transferase [K01000; EC 2.7.8.13]
  B5S52_03535: undecaprenyldiphospho-muramoylpentapeptide beta-N-acetylglucosaminyltransferase [K02563; EC 2.4.1.227]

The pathway described above: Vancomycin resistance - Pectobacterium brasiliense
KEGG pathway pbra01502
Class: Human Diseases > Drug resistance: antimicrobial
